Organism: [Clostridium] polysaccharolyticum. Proteins placed by automatic annotation (unreviewed entries).

Sub-pathway: IMP from hypoxanthine
Step 1 of 1: hypoxanthine phosphoribosyltransferase (EC 2.4.2.8). Genes: SAMN04487772_11945 (A0A1I0E912)
  GMP + diphosphate = guanine + 5-phospho-alpha-D-ribose 1-diphosphate [RHEA:25424]
  IMP + diphosphate = hypoxanthine + 5-phospho-alpha-D-ribose 1-diphosphate [RHEA:17973]

Pathway: IMP biosynthesis via salvage pathway (purine metabolism) in [Clostridium] polysaccharolyticum.
